Pathway: Ethylbenzene degradation - Paralcaligenes sp. KSB-10
KEGG pathway park00642
Organism: Paralcaligenes sp. KSB-10 (Prokaryotes > Bacteria > Betaproteobacteria > Paralcaligenes)
The steps and any description are KEGG's general ones. This genome's genes are matched to them by orthology.
Class: Metabolism > Xenobiotics biodegradation and metabolism

[Reactions]
* Ethylbenzene => Styrene. Ethylbenzene <=> Styrene + 2 H+ (R05424, EC 1.14.12.12). Catalysed by naphthalene 1,2-dioxygenase ferredoxin component: LSG25_10220, LSG25_18555.
* Ethylbenzene => (S)-1-Phenylethanol. Ethylbenzene + Oxygen + NADH + H+ <=> (S)-1-Phenylethanol + NAD+ + H2O (R05425, EC 1.14.12.12). Catalysed by naphthalene 1,2-dioxygenase ferredoxin component: LSG25_10220, LSG25_18555.
* Acetophenone => 2-Hydroxyacetophenone. 2 Acetophenone + Oxygen <=> 2 2-Hydroxyacetophenone (R05427, EC 1.14.12.12). Catalysed by naphthalene 1,2-dioxygenase ferredoxin component: LSG25_10220, LSG25_18555.
* Benzoylacetyl-CoA => Acetyl-CoA + Benzoyl-CoA. Benzoylacetyl-CoA + CoA <=> Benzoyl-CoA + Acetyl-CoA (R05506, EC 2.3.1.16). Catalysed by acetyl-CoA acyltransferase: LSG25_17335.
* (S)-1-Phenylethanol => Acetophenone. (S)-1-Phenylethanol + Oxygen + NADH + H+ <=> Acetophenone + NAD+ + 2 H2O (R05426, EC 1.14.12.12). Catalysed by naphthalene 1,2-dioxygenase ferredoxin component: LSG25_10220, LSG25_18555.
